Lyases: carbon-carbon lyases (EC 4.1) in the metabolic network rhea_RHORT of Rhodospirillum rubrum (strain ATCC 11170 / ATH 1.1.1 / DSM 467 / LMG 4362 / NCIMB 8255 / S1)

- uroporphyrinogen decarboxylase: 4 CO2 + coproporphyrinogen III <=> 4 H(+) + uroporphyrinogen III [generic compartment 1]. Genes: Rru_A3616. EC 4.1.1.37
- phosphomethylpyrimidine synthase: 5'-deoxyadenosine + 4-amino-2-methyl-5-(phosphooxymethyl)pyrimidine + 3 H(+) + formate + CO + L-methionine <=> 5-amino-1-(5-phospho-beta-D-ribosyl)imidazole + S-adenosyl-L-methionine [generic compartment 1]. Genes: Rru_A2008. EC 4.1.99.17
- indole-3-glycerol-phosphate synthase: CO2 + (1S,2R)-1-C-(indol-3-yl)glycerol 3-phosphate + H2O <=> 1-(2-carboxyphenylamino)-1-deoxy-D-ribulose 5-phosphate + H(+) [generic compartment 1]. Genes: Rru_A1897. EC 4.1.1.48
- 3,4-dihydroxy-2-butanone-4-phosphate synthase: D-ribulose 5-phosphate <=> H(+) + (2S)-2-hydroxy-3-oxobutyl phosphate + formate [generic compartment 1]. Genes: Rru_A2197. EC 4.1.99.12
- phosphatidylserine decarboxylase: a 1,2-diacyl-sn-glycero-3-phospho-L-serine <=> a 1,2-diacyl-sn-glycero-3-phosphoethanolamine + CO2 [generic compartment 1]. Genes: Rru_A3585. EC 4.1.1.65
- 5-deoxyribulose 1-phosphate aldolase: 2-(methylsulfanyl)acetaldehyde + dihydroxyacetone phosphate <=> 5-(methylsulfanyl)-D-ribulose 1-phosphate [generic compartment 1]. Genes: Rru_A0359. EC 4.1.2.62
- 5-deoxyribulose 1-phosphate aldolase: 5-deoxy-D-ribulose 1-phosphate <=> acetaldehyde + dihydroxyacetone phosphate [generic compartment 1]. Genes: Rru_A0359. EC 4.1.2.62
- orotidine-5'-phosphate decarboxylase: orotidine 5'-phosphate + H(+) <=> UMP + CO2 [generic compartment 1]. Genes: Rru_A3424. EC 4.1.1.23
- ribulose-bisphosphate carboxylase: D-ribulose 1,5-bisphosphate + O2 <=> 2 H(+) + 2-phosphoglycolate + (2R)-3-phosphoglycerate [generic compartment 1]. Genes: Rru_A2400. EC 4.1.1.39
- ribulose-bisphosphate carboxylase: D-ribulose 1,5-bisphosphate + CO2 + H2O <=> 2 H(+) + 2 (2R)-3-phosphoglycerate [generic compartment 1]. Genes: Rru_A2400. EC 4.1.1.39
- deoxyribose-phosphate aldolase: D-glyceraldehyde 3-phosphate + acetaldehyde <=> 2-deoxy-D-ribose 5-phosphate [generic compartment 1]. Genes: Rru_A2303. EC 4.1.2.4
